CDP-diacylglycerol biosynthesis in Mangrovibacillus cuniculi

Class: Phospholipid metabolism. Proteins placed by automatic annotation (unreviewed entries).

Sub-pathway: CDP-diacylglycerol from sn-glycerol 3-phosphate
Step 3 of 3: phosphatidate cytidylyltransferase (EC 2.7.7.41). Genes: G8O30_05050 (A0A7S8CAP1)
  a 1,2-diacyl-sn-glycero-3-phosphate + CTP + H(+) = a CDP-1,2-diacyl-sn-glycerol + diphosphate [RHEA:16229]
